Cytoskeleton organisation > microtubular network > microtubule dynamics > cortical microtubule organisation
Asparagus officinalis, MapMan bin assignment (PLAZA 5.0)

Identifier: 20.1.5.4
Parent bin: Cytoskeleton organisation > microtubular network > microtubule dynamics
Child terms with annotated genes: Cytoskeleton organisation > microtubular network > microtubule dynamics > cortical microtubule organisation > Exocyst complex recruiting factor (VETH) (4); Cytoskeleton organisation > microtubular network > microtubule dynamics > cortical microtubule organisation > regulatory protein (CORD) (4)

Cytoskeleton organisation > microtubular network > microtubule dynamics > cortical microtubule organisation > Exocyst complex recruiting factor (VETH) (4):
- evm.TU.AsparagusV1_02.732.V1.1
- evm.TU.AsparagusV1_04.359.V1.1
- evm.TU.AsparagusV1_09.984.V1.1
- evm.TU.AsparagusV1_10.1827.V1.1

Cytoskeleton organisation > microtubular network > microtubule dynamics > cortical microtubule organisation > regulatory protein (CORD) (4):
- evm.TU.AsparagusV1_10.1401.V1.1
- evm.TU.AsparagusV1_01.2788.V1.1
- evm.TU.AsparagusV1_09.489.V1.1
- evm.TU.AsparagusV1_03.1371.V1.1
